Phosphatidylethanolamine biosynthesis in Pseudomonas syringae pv. coryli

Class: Phospholipid metabolism. Proteins placed by automatic annotation (unreviewed entries).

Sub-pathway: phosphatidylethanolamine from CDP-diacylglycerol
Step 2 of 2: phosphatidylserine decarboxylase (EC 4.1.1.65). Genes: psd (ALO75_00473, A0A0P9MIT2)
  a 1,2-diacyl-sn-glycero-3-phospho-L-serine + H(+) = a 1,2-diacyl-sn-glycero-3-phosphoethanolamine + CO2 [RHEA:20828]
